CTP biosynthesis via salvage pathway in Paenibacillus glacialis

Class: Pyrimidine metabolism. Proteins placed by automatic annotation (unreviewed entries).

Sub-pathway: CTP from cytidine
Step 1 of 3: uridine/cytidine kinase (EC 2.7.1.48). Genes: udk (PGLA_13300, A0A168KNU9)
  uridine + ATP = UMP + ADP + H(+) [RHEA:16825]
  cytidine + ATP = CMP + ADP + H(+) [RHEA:24674]
